Msantd4
Organism: Rattus norvegicus (translated from human by orthology)
Identifier: Q501L3
Protein name: Myb/SANT-like DNA-binding domain-containing protein 4

Regulation collected from pathway and interaction resources:
1. Binding partners, no direction known: Ralbp1 [HINT, HuRI, IntAct; PMID 33961781, 32296183]